Organism: Coffea canephora
Source: MapMan bin assignment (PLAZA 5.0)

Genes assigned to this bin (1):
- Cc10_g12130

MapMan bin: Protein translocation > chloroplast > thylakoid membrane SRP insertion system > SRP43-SRP54 transit complex > component cpSRP43
Identifier: 23.1.7.3.1
Parent bin: Protein translocation > chloroplast > thylakoid membrane SRP insertion system > SRP43-SRP54 transit complex
